Gut microbiome atlas model msp_0480: Nicotinate and nicotinamide metabolism
Organism: unclassified Lachnospiraceae (metagenomic species pangenome msp_0480)
12 reactions.
The model file names no subsystems; reactions are grouped by the subsystem or pathway that their identifiers have in BiGG, VMH, KEGG or MetaCyc, so a group may be only a fragment of its pathway.

1. NAD+ phosphohydrolase, EC 3.6.1.22, 3.6.1.9
   H2O + NAD → AMP + Nicotinamide ribonucleotide  (cytosol)

2. ATP:nicotinamide-nucleotide adenylyltransferase, EC 2.7.7.1, 2.7.7.18
   ATP + Nicotinamide ribonucleotide ⇌ NAD + PPi  (cytosol)

3. Nicotinamide-D-ribonucleotide amidohydrolase, EC 3.5.1.42
   H2O + Nicotinamide ribonucleotide → NH3 + Nicotinate ribonucleotide  (cytosol)

4. Nicotinate D-ribonucleotide:pyrophosphate phosphoribosyltransferase, EC 2.4.2.11
   PPi + Nicotinate ribonucleotide ⇌ H+ + PRPP + Niacin  (cytosol)

5. Nicotinate D-ribonucleoside:orthophosphate ribosyltransferase, EC 2.4.2.1
   Phosphate + Nicotinate D-ribonucleoside ⇌ Niacin + Ribose 1-phosphate  (cytosol)

6. N-Ribosylnicotinamide:orthophosphate ribosyltransferase, EC 2.4.2.1
   Phosphate + N-Ribosylnicotinamide ⇌ Nicotinamide + Ribose 1-phosphate  (cytosol)

7. ATP:nicotinamide-nucleotide adenylyltransferase, EC 2.7.7.1, 2.7.7.18
   ATP + Nicotinate ribonucleotide ⇌ PPi + Deamido-NAD  (cytosol)

8. Deamido-NAD+:L-glutamine amido-ligase (AMP-forming), EC 6.3.5.1
   H2O + ATP + L-Glutamine + Deamido-NAD → NAD + PPi + AMP + L-Glutamate  (cytosol)

9. Deamino-NAD+ nucleotidohydrolase, EC 3.6.1.9, 3.6.1.22
   H2O + Deamido-NAD → AMP + Nicotinate ribonucleotide  (cytosol)

10. ATP:NAD+ 2'-phosphotransferase, EC 2.7.1.23
   ATP + NAD → NADP + ADP  (cytosol)

11. NADPH:NAD+ oxidoreductase (B-specific), EC 1.6.1.1, 1.6.1.2
   NAD + NADPH ⇌ NADH + NADP  (cytosol)

12. 2,3-Dimethylmalate hydro-lyase, EC 4.2.1.85
   2,3-Dimethylmalate ⇌ H2O + Dimethylmaleic acid  (cytosol)